One subsystem of Gut microbiome atlas model msp_0448, a genome-scale metabolic model of unclassified Lachnospiraceae (metagenomic species pangenome msp_0448): 25 reactions.
The model file names no subsystems; reactions are grouped by the subsystem or pathway that their identifiers have in BiGG, VMH, KEGG or MetaCyc, so a group may be only a fragment of its pathway.

1. L-Arginine amidinohydrolase, EC 3.5.3.1
   H2O + L-Arginine => Ornithine + Urea  (cytosol)

2. L-Ornithine carboxy-lyase, EC 4.1.1.17
   Ornithine + H+ => CO2 + Putrescine  (cytosol)

3. Acetyl-CoA:alkane-alpha,omega-diamine N-acetyltransferase, EC 2.3.1.57
   Acetyl-CoA + Putrescine => CoA + H+ + N-Acetylputrescine  (cytosol)

4. Carbamoyl-phosphate:L-ornithine carbamoyltransferase, EC 2.1.3.3
   Ornithine + Carbamoylphosphate => Phosphate + 2 H+ + Citrulline  (cytosol)

5. L-Arginine,NADPH:oxygen oxidoreductase (nitric-oxide-forming), EC 1.14.13.39
   3 NADPH + 4 O2 + 2 L-Arginine + 3 H+ <=> 4 H2O + 3 NADP + 2 Citrulline + 2 NO  (cytosol)

6. N2-Acetyl-L-ornithine:L-glutamate N-acetyltransferase, EC 2.3.1.35
   L-Glutamate + N-Acetylornithine <=> Ornithine + N-Acetyl-L-glutamate  (cytosol)

7. ATP:N-acetyl-L-glutamate 5-phosphotransferase, EC 2.7.2.8
   ATP + H+ + N-Acetyl-L-glutamate <=> ADP + n-acetylglutamyl-phosphate  (cytosol)

8. N-Acetyl-L-glutamate-5-semialdehyde:NADP+ 5-oxidoreductase, EC 1.2.1.38
   NADP + Phosphate + 2-Acetamido-5-oxopentanoate <=> NADPH + n-acetylglutamyl-phosphate  (cytosol)

9. L-Arginine carboxy-lyase, EC 4.1.1.19
   L-Arginine + H+ => CO2 + Agmatine  (cytosol)

10. Agmatine amidinohydrolase, EC 3.5.3.11
   H2O + Agmatine => Urea + Putrescine  (cytosol)

11. N-Carbamoylputrescine amidohydrolase, EC 3.5.1.53
   H2O + 2 H+ + N-Carbamoylputrescine => CO2 + NH3 + Putrescine  (cytosol)

12. L-Proline:NAD+ 5-oxidoreductase, EC 1.5.1.2
   NAD + L-Proline <=> NADH + H+ + 1-Pyrroline-5-carboxylate  (cytosol)

13. L-Proline:NADP+ 5-oxidoreductase, EC 1.5.1.2
   NADP + L-Proline <=> NADPH + H+ + 1-Pyrroline-5-carboxylate  (cytosol)

14. 4-Aminobutyraldehyde:NAD+ oxidoreductase, EC 1.2.1.3
   H2O + NADP + 4-Aminobutanal => NADPH + 2 H+ + GABA  (cytosol)

15. N2-Acetyl-L-ornithine:2-oxoglutarate aminotransferase, EC 2.6.1.11
   2-Oxoglutarate + N-Acetylornithine <=> L-Glutamate + 2-Acetamido-5-oxopentanoate  (cytosol)

16. ATP:L-glutamate 5-phosphotransferase, EC 2.7.2.11
   ATP + L-Glutamate + H+ <=> ADP + L-Glutamyl 5-phosphate  (cytosol)

17. L-Glutamate-5-semialdehyde:NADP+ 5-oxidoreductase (phosphorylationg), EC 1.2.1.41
   NADP + Phosphate + L-Glutamate5-semialdehyde <=> NADPH + L-Glutamyl 5-phosphate  (cytosol)

18. Acetyl-CoA:L-glutamate N-acetyltransferase, EC 2.3.1.1
   Acetyl-CoA + L-Glutamate => CoA + H+ + N-Acetyl-L-glutamate  (cytosol)

19. 4-aminobutanal:NAD+ 1-oxidoreductase, EC 1.2.1.19, 1.2.1.3
   H2O + NAD + 4-Aminobutanal => NADH + 2 H+ + GABA  (cytosol)

20. Creatinine iminohydrolase, EC 3.5.4.21
   H2O + H+ + Creatinine => NH3 + N-Methylhydantoin  (cytosol)

21. N-Methylimidazolidine-2,4-dione amidohydrolase (ATP-hydrolysing), EC 3.5.2.14
   2 H2O + ATP + N-Methylhydantoin => ADP + Phosphate + 2 H+ + N-Carbamoylsarcosine  (cytosol)

22. 4-Guanidinobutanamide amidohydrolase, EC 3.5.1.4
   H2O + 4-Guanidinobutanamide => NH3 + 4-Guanidinobutanoate  (cytosol)

23. trans-4-Hydroxy-L-proline:NAD+ 5-oxidoreductase, EC 1.5.1.2, 1.5.1.12
   NAD + trans-4-Hydroxy-L-proline <=> NADH + H+ + 3-Hydroxy-L-1-pyrroline-5-carboxylate  (cytosol)

24. trans-4-Hydroxy-L-proline:NADP+ 5-oxidoreductase, EC 1.5.1.2, 1.5.1.12
   NADP + trans-4-Hydroxy-L-proline <=> NADPH + H+ + 3-Hydroxy-L-1-pyrroline-5-carboxylate  (cytosol)

25. N4-Acetylaminobutanal:NAD+ oxidoreductase, EC 1.2.1.3
   H2O + NAD + N4-Acetylaminobutanal => NADH + 2 H+ + 4-Acetamidobutanoate  (cytosol)

Subsystem: Arginine and proline metabolism